Organism: Desulfobacca acetoxidans DSM 11109. Proteins placed by automatic annotation (unreviewed entries).

Sub-pathway: D-glycero-alpha-D-manno-heptose 7-phosphate and D-glycero-beta-D-manno-heptose 7-phosphate from sedoheptulose 7-phosphate
Step 1 of 1: D-sedoheptulose-7-phosphate isomerase (EC 5.3.1.28). Genes: gmhA (Desac_1972, F2ND81)
  2 D-sedoheptulose 7-phosphate = D-glycero-alpha-D-manno-heptose 7-phosphate + D-glycero-beta-D-manno-heptose 7-phosphate [RHEA:27489]

Pathway: D-glycero-D-manno-heptose 7-phosphate biosynthesis (carbohydrate biosynthesis) in Desulfobacca acetoxidans DSM 11109.
